KBase model GCF_001708485.1: Valine, leucine and isoleucine degradation
Organism: Pseudomonas lurida
24 reactions and 29 genes.
The model file names no subsystems; reactions are grouped by the subsystem or pathway that their identifiers have in BiGG, VMH, KEGG or MetaCyc, so a group may be only a fragment of its pathway.

1. (2S,3S)-3-hydroxy-2-methylbutanoyl-CoA:NAD+ oxidoreductase (rxn02933_c0), EC 1.1.1.178, 1.1.1.35
   NAD + 2-methyl-3-hydroxy-butyryl-CoA <-> NADH + H+ + 2-Methylacetoacetyl-CoA  (cytosol)
   Genes: A7318_RS06350 and A7318_RS06920 and A7318_RS20170 and A7318_RS25100
   KEGG R04203

2. acetyl-CoA:propanoyl-CoA 2-C-acetyltransferase (rxn00676_c0), EC 2.3.1.16, 2.3.1.9
   Acetyl-CoA + Propionyl-CoA <-> CoA + 2-Methylacetoacetyl-CoA  (cytosol)
   Genes: A7318_RS09595 and A7318_RS01790 and A7318_RS13315 and A7318_RS18360 and A7318_RS20175 and A7318_RS06925 and A7318_RS14590
   KEGG R00927

3. 2-methylpropanoyl-CoA:enzyme N6-(dihydrolipoyl)lysine S-(2-methylpropanoyl)transferase (rxn01925_c0), EC 2.3.1.168
   Dihydrolipoamide + Isobutyryl-CoA <-> CoA + S-(2-Methylpropionyl)-dihydrolipoamide  (cytosol)
   Genes: A7318_RS16965
   KEGG R02662

4. rxn07431 (rxn07431_c0), EC 1.2.4.4
   Lipoamide + 2-Methyl-1-hydroxypropyl-TPP <-> TPP + S-(2-Methylpropionyl)-dihydrolipoamide  (cytosol)
   Genes: A7318_RS16970 and A7318_RS16975
   KEGG R07600

5. rxn07434 (rxn07434_c0), EC 1.2.4.4
   TPP + H+ + 3MOP -> CO2 + 2-Methyl-1-hydroxybutyl-TPP  (cytosol)
   Genes: A7318_RS16970 and A7318_RS16975
   KEGG R07603

6. rxn07435 (rxn07435_c0), EC 1.2.4.4
   Lipoamide + 2-Methyl-1-hydroxybutyl-TPP <-> TPP + S-(2-Methylbutanoyl)-dihydrolipoamide-E  (cytosol)
   Genes: A7318_RS16970 and A7318_RS16975
   KEGG R07604

7. rxn07433 (rxn07433_c0), EC 1.2.4.4
   Lipoamide + 3-Methyl-1-hydroxybutyl-TPP <-> TPP + S-(3-Methylbutanoyl)-dihydrolipoamide-E  (cytosol)
   Genes: A7318_RS16970 and A7318_RS16975
   KEGG R07602

8. rxn07430 (rxn07430_c0), EC 1.2.4.4
   TPP + H+ + 3-Methyl-2-oxobutanoate -> CO2 + 2-Methyl-1-hydroxypropyl-TPP  (cytosol)
   Genes: A7318_RS16970 and A7318_RS16975
   KEGG R07599

9. rxn07432 (rxn07432_c0), EC 1.2.4.4
   TPP + H+ + 4MOP <-> CO2 + 3-Methyl-1-hydroxybutyl-TPP  (cytosol)
   Genes: A7318_RS16970 and A7318_RS16975
   KEGG R07601

10. 3-methylbutanoyl-CoA:enzyme N6-(dihydrolipoyl)lysine S-(3-methylbutanoyl)transferase (rxn06586_c0), EC 2.3.1.168
   Dihydrolipoamide + Isovaleryl-CoA <-> CoA + S-(3-Methylbutanoyl)-dihydrolipoamide-E  (cytosol)
   Genes: A7318_RS16965
   KEGG R04097

11. (S)-2-methylbutanoyl-CoA:enzyme N6-(dihydrolipoyl)lysine S-(2-methylbutanoyl)transferase (rxn06335_c0), EC 2.3.1.168
   Dihydrolipoamide + 2-Methylbutyryl-CoA <-> CoA + S-(2-Methylbutanoyl)-dihydrolipoamide-E  (cytosol)
   Genes: A7318_RS16965
   KEGG R03174

12. (S)-3-Hydroxy-3-methylglutaryl-CoA hydro-lyase (trans-3-methylglutaconyl-CoA-forming) (rxn01504_c0), EC 4.2.1.18
   HMG-CoA <-> H2O + 3-Methylglutaconyl-CoA  (cytosol)
   Genes: A7318_RS16815
   KEGG R02085

13. 3-Methylcrotonoyl-CoA:carbon-dioxide ligase (ADP-forming) (rxn02889_c0), EC 6.4.1.4
   ATP + H2CO3 + Dimethylacryloyl-CoA <-> ADP + Phosphate + H+ + 3-Methylglutaconyl-CoA  (cytosol)
   Genes: A7318_RS16810 or A7318_RS16820
   KEGG R04138

14. L-Isoleucine:2-oxoglutarate aminotransferase (rxn01575_c0), EC 2.6.1.42
   2-Oxoglutarate + L-Isoleucine <-> L-Glutamate + 3MOP  (cytosol)
   Genes: A7318_RS16955
   KEGG R02199

15. L-Valine:2-oxoglutarate aminotransferase (rxn00903_c0), EC 2.6.1.42, 2.6.1.6
   2-Oxoglutarate + L-Valine <-> L-Glutamate + 3-Methyl-2-oxobutanoate  (cytosol)
   Genes: A7318_RS16955
   KEGG R01214

16. L-Leucine:2-oxoglutarate aminotransferase (rxn00806_c0), EC 2.6.1.42, 2.6.1.6, 2.6.1.67
   2-Oxoglutarate + L-Leucine <-> L-Glutamate + 4MOP  (cytosol)
   Genes: A7318_RS16955
   KEGG R01090

17. L-leucine:NAD+ oxidoreductase(deaminating) (rxn00804_c0), EC 1.4.1.9
   H2O + NAD + L-Leucine <-> NADH + NH3 + H+ + 4MOP  (cytosol)
   Genes: A7318_RS04480
   KEGG R01088

18. L-Valine:NAD+ oxidoreductase(deaminating) (rxn01045_c0), EC 1.4.1.-, 1.4.1.23, 1.4.1.9
   H2O + NAD + L-Valine <-> NADH + NH3 + H+ + 3-Methyl-2-oxobutanoate  (cytosol)
   Genes: A7318_RS04480
   KEGG R01434

19. (S)-3-Hydroxyisobutyryl-CoA hydro-lyase (rxn02949_c0), EC 4.2.1.17
   H2O + Methacrylyl-CoA <-> (S)-3-Hydroxyisobutyryl-CoA  (cytosol)
   Genes: (A7318_RS13325 and A7318_RS06350) or (A7318_RS09775 and A7318_RS10230 and A7318_RS06920 and A7318_RS22530)
   KEGG R04224

20. (S)-3-Hydroxyisobutyryl-CoA hydrolase (rxn03433_c0), EC 3.1.2.4
   H2O + (S)-3-Hydroxyisobutyryl-CoA -> CoA + H+ + 3-Hydroxyisobutyrate  (cytosol)
   Genes: A7318_RS13335
   KEGG R05064

21. (2S,3S)-3-Hydroxy-2-methylbutanoyl-CoA hydro-liase (rxn02934_c0), EC 4.2.1.17
   2-methyl-3-hydroxy-butyryl-CoA <-> H2O + Tiglyl-CoA  (cytosol)
   Genes: (A7318_RS09775 and A7318_RS10230 and A7318_RS06920 and A7318_RS22530) or (A7318_RS06350 and A7318_RS20170)
   KEGG R04204

22. Branched-chain acyl-CoA dehydrogenase (rxn02270_c0), EC 1.3.99.12
   FADH2 + Tiglyl-CoA -> FAD + H+ + 2-Methylbutyryl-CoA  (cytosol)
   Genes: A7318_RS12065 and A7318_RS13310

23. 3-Methylbutanoyl-CoA:(acceptor) 2,3-oxidoreductase (rxn02866_c0), EC 1.3.8.4, 1.3.99.10, 1.3.99.3
   FADH2 + Dimethylacryloyl-CoA -> FAD + H+ + Isovaleryl-CoA  (cytosol)
   Genes: A7318_RS16825
   KEGG R04095

24. L-Alanine:3-oxopropanoate aminotransferase (rxn02925_c0), EC 2.6.1.18
   L-Alanine + 3-Oxo-2-methylpropanoate <-> Pyruvate + L-3-Amino-isobutyrate  (cytosol)
   Genes: A7318_RS01690 and A7318_RS25940
   KEGG R04187

Genes: A7318_RS16970, A7318_RS16975, A7318_RS13335, A7318_RS12065, A7318_RS13310, A7318_RS06350, A7318_RS06920, A7318_RS20170, A7318_RS25100, A7318_RS16965, A7318_RS16815, A7318_RS16955, A7318_RS04480, A7318_RS13325, A7318_RS09775, A7318_RS10230, A7318_RS22530, A7318_RS16825, A7318_RS01690, A7318_RS25940, A7318_RS16810, A7318_RS16820, A7318_RS09595, A7318_RS01790, A7318_RS13315, A7318_RS18360, A7318_RS20175, A7318_RS06925, A7318_RS14590